Organism: Chloroherpeton thalassium ATCC 35110, genome GCF_000020525.1 (Chlorobiota); 1 of 2 orthologous groups of one pathway present.

- AsnB, Asparagine synthetase B (glutamine-hydrolyzing) (COG0367; EC 6.3.5.4): CTHA_RS01865 (WP_012498916.1, 641 aa), CTHA_RS10585 (WP_012500558.1, 639 aa), CTHA_RS13445 (WP_012501113.1, 592 aa)
Not found in this genome: AsnA (COG2502)

Pathway or system: Asparagine biosynthesis.
